Pathway: Valine, leucine and isoleucine degradation - Xylophilus sp. GOD-11R
KEGG pathway xyg00280
Organism: Xylophilus sp. GOD-11R (Prokaryotes > Bacteria > Betaproteobacteria > Xylophilus)
The steps and any description are KEGG's general ones. This genome's genes are matched to them by orthology.
Class: Metabolism > Amino acid metabolism

Leucine degradation, leucine => acetoacetate + acetyl-CoA (module M00036, partly present)
1. L-Leucine <=> 4-Methyl-2-oxopentanoate. L-Leucine + 2-Oxoglutarate <=> 4-Methyl-2-oxopentanoate + L-Glutamate (R01090, EC 2.6.1.42). Catalysed by branched-chain amino acid aminotransferase: R9X41_22260.
2. 4-Methyl-2-oxopentanoate + Enzyme N6-(lipoyl)lysine => [Dihydrolipoyllysine-residue (2-methylpropanoyl)transferase] S-(3-methylbutanoyl)dihydrolipoyllysine. Reaction R07601 then R07602. No gene is listed for this step.
3. [Dihydrolipoyllysine-residue (2-methylpropanoyl)transferase] S-(3-methylbutanoyl)dihydrolipoyllysine => 3-Methylbutanoyl-CoA + Enzyme N6-(dihydrolipoyl)lysine. Reaction R04097. No gene is listed for this step.
4. Enzyme N6-(dihydrolipoyl)lysine => Enzyme N6-(lipoyl)lysine. Enzyme N6-(dihydrolipoyl)lysine + NAD+ <=> Enzyme N6-(lipoyl)lysine + NADH + H+ (R07618, EC 1.8.1.4). Catalysed by dihydrolipoyl dehydrogenase: lpdA (R9X41_07480), lpdA (R9X41_13095).
5. From the product of step 3: 3-Methylbutanoyl-CoA => 3-Methylcrotonyl-CoA. 3-Methylbutanoyl-CoA + FAD <=> 3-Methylcrotonyl-CoA + FADH2 (R04095, EC 1.3.8.4, 1.3.8.7). Catalysed by acyl-CoA dehydrogenase: R9X41_21270, R9X41_01380, R9X41_06960, R9X41_09335, R9X41_15535; isovaleryl-CoA dehydrogenase: R9X41_04850.
6. 3-Methylcrotonyl-CoA => 3-Methylglutaconyl-CoA. ATP + 3-Methylcrotonyl-CoA + HCO3- <=> ADP + Orthophosphate + 3-Methylglutaconyl-CoA (R04138, EC 6.4.1.4). Catalysed by 3-methylcrotonyl-CoA carboxylase alpha subunit: R9X41_04830; 3-methylcrotonyl-CoA carboxylase beta subunit: R9X41_04845.
7. 3-Methylglutaconyl-CoA <=> (S)-3-Hydroxy-3-methylglutaryl-CoA. (S)-3-Hydroxy-3-methylglutaryl-CoA <=> 3-Methylglutaconyl-CoA + H2O (R02085, EC 4.2.1.18). Catalysed by methylglutaconyl-CoA hydratase: R9X41_15540.
8. (S)-3-Hydroxy-3-methylglutaryl-CoA => Acetoacetate. (S)-3-Hydroxy-3-methylglutaryl-CoA <=> Acetyl-CoA + Acetoacetate (R01360, EC 4.1.3.4). Catalysed by hydroxymethylglutaryl-CoA lyase: R9X41_23270, R9X41_15410, R9X41_15545.

Further reactions
- (R)-Methylmalonyl-CoA <=> Succinyl-CoA (R00833, EC 5.4.99.2). Catalysed by methylmalonyl-CoA mutase: scpA (R9X41_15855).
- (S)-2-Methylbutanoyl-CoA => 2-Methylbut-2-enoyl-CoA. (S)-2-Methylbutanoyl-CoA + Acceptor <=> 2-Methylbut-2-enoyl-CoA + Reduced acceptor (R03172, EC 1.3.8.1, 1.3.8.7). Catalysed by butyryl-CoA dehydrogenase: R9X41_17260; acyl-CoA dehydrogenase: R9X41_21270, R9X41_01380, R9X41_06960, R9X41_09335, R9X41_15535.
- 2-Methylbut-2-enoyl-CoA => (2S,3S)-3-Hydroxy-2-methylbutanoyl-CoA. (2S,3S)-3-Hydroxy-2-methylbutanoyl-CoA <=> 2-Methylbut-2-enoyl-CoA + H2O (R04204, EC 4.2.1.17). Catalysed by enoyl-CoA hydratase: R9X41_20815, R9X41_00475.
- 2-Methylacetoacetyl-CoA => Propanoyl-CoA + Acetyl-CoA. Propanoyl-CoA + Acetyl-CoA <=> CoA + 2-Methylacetoacetyl-CoA (R00927, EC 2.3.1.16). Catalysed by acetyl-CoA acyltransferase: R9X41_05205, R9X41_06935.
- Acetyl-CoA <=> Acetoacetyl-CoA. 2 Acetyl-CoA <=> CoA + Acetoacetyl-CoA (R00238, EC 2.3.1.16, 2.3.1.9). Catalysed by acetyl-CoA C-acetyltransferase: bktB (R9X41_01450), R9X41_04960, R9X41_05205, R9X41_06250, R9X41_06935.
- 2-Methylpropanoyl-CoA => 2-Methylprop-2-enoyl-CoA. 2-Methylpropanoyl-CoA + Acceptor <=> 2-Methylprop-2-enoyl-CoA + Reduced acceptor (R02661, EC 1.3.8.1, 1.3.8.7). Catalysed by butyryl-CoA dehydrogenase: R9X41_17260; acyl-CoA dehydrogenase: R9X41_21270, R9X41_01380, R9X41_06960, R9X41_09335, R9X41_15535.
- 2-Methylprop-2-enoyl-CoA => (S)-3-Hydroxyisobutyryl-CoA. 2-Methylprop-2-enoyl-CoA + H2O <=> (S)-3-Hydroxyisobutyryl-CoA (R04224, EC 4.2.1.17). Catalysed by enoyl-CoA hydratase: R9X41_20815, R9X41_00475.
- (S)-3-Hydroxyisobutyrate <=> (S)-Methylmalonate semialdehyde. (S)-3-Hydroxyisobutyrate + NAD+ <=> (S)-Methylmalonate semialdehyde + NADH + H+ (R05066, EC 1.1.1.31). Catalysed by 3-hydroxyisobutyrate dehydrogenase: mmsB (R9X41_20810), R9X41_08975, R9X41_15365, R9X41_20335.
- (S)-Methylmalonate semialdehyde => Methylmalonate. (S)-Methylmalonate semialdehyde + NAD+ + H2O <=> Methylmalonate + NADH + H+ (R03869, EC 1.2.1.3). Catalysed by aldehyde dehydrogenase (NAD+): R9X41_06545.
- 3-Methylcrotonyl-CoA <=> 3-Hydroxyisovaleryl-CoA. 3-Hydroxyisovaleryl-CoA <=> 3-Methylcrotonyl-CoA + H2O (R04137, EC 4.2.1.17). Catalysed by enoyl-CoA hydratase: R9X41_20815, R9X41_00475.
- Acetoacetate <=> Acetoacetyl-CoA. Succinyl-CoA + Acetoacetate <=> Succinate + Acetoacetyl-CoA (R00410, EC 2.8.3.5). Catalysed by 3-oxoacid CoA-transferase subunit A: R9X41_01390, R9X41_10950; 3-oxoacid CoA-transferase subunit B: R9X41_01395, R9X41_10955.
- L-Valine <=> 3-Methyl-2-oxobutanoic acid. L-Valine + 2-Oxoglutarate <=> 3-Methyl-2-oxobutanoic acid + L-Glutamate (R01214, EC 2.6.1.42). Catalysed by branched-chain amino acid aminotransferase: R9X41_22260.
- 2-Methyl-3-oxopropanoate => Propanoyl-CoA. 2-Methyl-3-oxopropanoate + CoA + NAD+ <=> Propanoyl-CoA + CO2 + NADH + H+ (R00922, EC 1.2.1.27). Catalysed by malonate-semialdehyde dehydrogenase (acetylating) / methylmalonate-semialdehyde dehydrogenase: R9X41_20820, R9X41_00635.
- L-Isoleucine <=> (S)-3-Methyl-2-oxopentanoic acid. L-Isoleucine + 2-Oxoglutarate <=> (S)-3-Methyl-2-oxopentanoic acid + L-Glutamate (R02199, EC 2.6.1.42). Catalysed by branched-chain amino acid aminotransferase: R9X41_22260.
- L-3-Aminoisobutanoate <=> (S)-Methylmalonate semialdehyde. L-Alanine + (S)-Methylmalonate semialdehyde <=> Pyruvate + L-3-Aminoisobutanoate (R04187, EC 2.6.1.18). Catalysed by beta-alanine--pyruvate transaminase: R9X41_01220.
